# Protein homeostasis > ubiquitin-proteasome system

Organism: Lotus japonicus
Source: MapMan bin assignment (PLAZA 5.0)

Protein homeostasis > ubiquitin-proteasome system > N-degron pathways (39):
- Lj3g0027191
- Lj4g0019873
- Lj6g0016498
- Lj3g0026896
- Lj5g0009390
- Lj4g0013515
- Lj5g0010112
- Lj1g0007670
- Lj1g0017770
- Lj4g0010035
- Lj6g0011817
- Lj3g0000257
- Lj6g0011500
- Lj3g0005766
- Lj1g0008992
- Lj6g0018279
- Lj3g0008944
- Lj3g0027445
- Lj1g0018121
- Lj5g0003800
- Lj3g0016699
- Lj3g0017203
- Lj1g0002875
- Lj4g0011721
- Lj6g0026632
- LjContig00049g0014740
- LjContig00081g0000990
- Lj1g0015292
- Lj3g0002146
- Lj1g0005584
- Lj3g0016576
- Lj4g0003707
- Lj2g0001531
- Lj4g0027452
- Lj1g0008752
- Lj4g0019830
- Lj6g0000484
- LjContig00049g0010351
- Lj1g0024516

Protein homeostasis > ubiquitin-proteasome system > ubiquitin-fold protein conjugation (509):
Lj1g0000041, Lj1g0000139, Lj1g0000378, Lj1g0000526, Lj1g0000826, Lj1g0001411, Lj1g0001568, Lj1g0001584, Lj1g0001712, Lj1g0001889, Lj1g0002235, Lj1g0002370, Lj1g0002475, Lj1g0002843, Lj1g0002849, Lj1g0002866, Lj1g0003079, Lj1g0003706, Lj1g0003826, Lj1g0004080, Lj1g0004250, Lj1g0004319, Lj1g0004366, Lj1g0004448, Lj1g0004586,
Lj1g0004617, Lj1g0004628, Lj1g0005507, Lj1g0005957, Lj1g0006072, Lj1g0006144, Lj1g0006198, Lj1g0006325, Lj1g0006546, Lj1g0006789, Lj1g0006913, Lj1g0007056, Lj1g0007528, Lj1g0007597, Lj1g0007647, Lj1g0007862, Lj1g0007975, Lj1g0008204, Lj1g0008251, Lj1g0008454, Lj1g0008634, Lj1g0009550, Lj1g0009673, Lj1g0010414, Lj1g0010870,
Lj1g0011084, Lj1g0011554, Lj1g0011818, Lj1g0012097, Lj1g0012133, Lj1g0012237, Lj1g0013481, Lj1g0013509, Lj1g0013526, Lj1g0014109, Lj1g0014143, Lj1g0014198, Lj1g0014311, Lj1g0014519, Lj1g0014794, Lj1g0014903, Lj1g0015529, Lj1g0015882, Lj1g0016000, Lj1g0016054, Lj1g0016208, Lj1g0016512, Lj1g0016776, Lj1g0017440, Lj1g0017464,
Lj1g0017667, Lj1g0018114, Lj1g0018121, Lj1g0018365, Lj1g0019088, Lj1g0019163, Lj1g0019206, Lj1g0020356, Lj1g0021192, Lj1g0021401, Lj1g0021911, Lj1g0022777, Lj1g0023043, Lj1g0023047, Lj1g0023224, Lj1g0023277, Lj1g0023581, Lj1g0023595, Lj1g0023827, Lj1g0024050, Lj1g0024236, Lj1g0024321, Lj1g0024615, Lj1g0024972, Lj1g0025325,
Lj1g0025513, Lj1g0025831, Lj1g0026242, Lj1g0026435, Lj1g0026591, Lj1g0026707, Lj1g0026786, Lj1g0026792, Lj1g0027254, Lj1g0027415, Lj1g0027469, Lj1g0027565, Lj1g0027642, Lj1g0027911, Lj2g0000390, Lj2g0001521, Lj2g0002819, Lj2g0003141, Lj2g0003886, Lj2g0004754, Lj2g0005081, Lj2g0005503, Lj2g0005561, Lj2g0006447, Lj2g0007273,
Lj2g0007827, Lj2g0008244, Lj2g0009004, Lj2g0009585, Lj2g0009954, Lj2g0010702, Lj2g0010707, Lj2g0010926, Lj2g0012289, Lj2g0013030, Lj2g0013687, Lj2g0014595, Lj2g0015558, Lj2g0016541, Lj2g0016854, Lj2g0017461, Lj2g0017522, Lj2g0017765, Lj2g0017856, Lj2g0018699, Lj2g0018725, Lj2g0018871, Lj2g0019500, Lj2g0019966, Lj2g0020555,
Lj2g0020831, Lj2g0020937, Lj2g0021209, Lj2g0022361, Lj2g0023053, Lj2g0023453, Lj2g0023657, Lj2g0024014, Lj2g0024015, Lj2g0024242, Lj2g0025952, Lj2g0026007, Lj2g0027311, Lj2g0027717, Lj2g0027921, Lj2g0028002, Lj2g0028230, Lj3g0000411, Lj3g0000505, Lj3g0000738, Lj3g0000976, Lj3g0001003, Lj3g0001518, Lj3g0001676, Lj3g0002146,
Lj3g0002237, Lj3g0002588, Lj3g0002590, Lj3g0002762, Lj3g0003098, Lj3g0003676, Lj3g0003771, Lj3g0004090, Lj3g0004152, Lj3g0004247, Lj3g0005146, Lj3g0005426, Lj3g0006247, Lj3g0006599, Lj3g0006861, Lj3g0007505, Lj3g0007871, Lj3g0007984, Lj3g0008163, Lj3g0008308, Lj3g0008401, Lj3g0008849, Lj3g0009084, Lj3g0009101, Lj3g0009712,
Lj3g0010057, Lj3g0010243, Lj3g0010501, Lj3g0010603, Lj3g0010844, Lj3g0010868, Lj3g0011404, Lj3g0011437, Lj3g0011460, Lj3g0011499, Lj3g0011593, Lj3g0011633, Lj3g0011863, Lj3g0011910, Lj3g0012238, Lj3g0012262, Lj3g0012377, Lj3g0012550, Lj3g0012658, Lj3g0012764, Lj3g0012829, Lj3g0013196, Lj3g0013860, Lj3g0014089, Lj3g0014100,
Lj3g0014191, Lj3g0014203, Lj3g0014302, Lj3g0014359, Lj3g0014756, Lj3g0014808, Lj3g0014884, Lj3g0015257, Lj3g0015373, Lj3g0016217, Lj3g0016538, Lj3g0017215, Lj3g0017227, Lj3g0017280, Lj3g0017380, Lj3g0017383, Lj3g0017390, Lj3g0018181, Lj3g0018439, Lj3g0018652, Lj3g0018694, Lj3g0018906, Lj3g0019268, Lj3g0019442, Lj3g0019557,
Lj3g0021675, Lj3g0021909, Lj3g0021936, Lj3g0022164, Lj3g0022714, Lj3g0023136, Lj3g0023405, Lj3g0023915, Lj3g0024181, Lj3g0024235, Lj3g0024238, Lj3g0024240, Lj3g0024503, Lj3g0025370, Lj3g0025863, Lj3g0025964, Lj3g0026059, Lj3g0026077, Lj3g0026269, Lj3g0026639, Lj3g0026743, Lj3g0026896, Lj3g0026922, Lj3g0026954, Lj3g0026969,
Lj3g0027333, Lj3g0027543, Lj3g0027672, Lj3g0027838, Lj3g0028094, Lj4g0001071, Lj4g0001187, Lj4g0001610, Lj4g0002358, Lj4g0003352, Lj4g0003449, Lj4g0003896, Lj4g0004197, Lj4g0004360, Lj4g0004637, Lj4g0004870, Lj4g0004899, Lj4g0005387, Lj4g0005654, Lj4g0005954, Lj4g0005972, Lj4g0006906, Lj4g0007372, Lj4g0007474, Lj4g0007698,
Lj4g0007807, Lj4g0008829, Lj4g0009456, Lj4g0010008, Lj4g0010201, Lj4g0011279, Lj4g0011293, Lj4g0011309, Lj4g0011492, Lj4g0011653, Lj4g0011721, Lj4g0011772, Lj4g0011905, Lj4g0012708, Lj4g0013096, Lj4g0013845, Lj4g0013963, Lj4g0014527, Lj4g0014549, Lj4g0015019, Lj4g0015174, Lj4g0015445, Lj4g0015667, Lj4g0015710, Lj4g0016128,
Lj4g0016609, Lj4g0017029, Lj4g0017059, Lj4g0017395, Lj4g0017524, Lj4g0017899, Lj4g0018276, Lj4g0018950, Lj4g0019552, Lj4g0019830, Lj4g0020023, Lj4g0020354, Lj4g0021025, Lj4g0021109, Lj4g0021268, Lj4g0022520, Lj4g0022544, Lj4g0022563, Lj4g0022768, Lj4g0022972, Lj4g0023628, Lj4g0023837, Lj4g0023917, Lj4g0024604, Lj4g0024779,
Lj4g0025089, Lj4g0025211, Lj4g0025683, Lj4g0025766, Lj4g0025790, Lj4g0025837, Lj4g0026333, Lj4g0026547, Lj4g0027226, Lj4g0027452, Lj4g0028234, Lj5g0001099, Lj5g0001400, Lj5g0001597, Lj5g0002007, Lj5g0002371, Lj5g0002507, Lj5g0002941, Lj5g0004151, Lj5g0004910, Lj5g0005162, Lj5g0005331, Lj5g0005925, Lj5g0007229, Lj5g0008266,
Lj5g0008737, Lj5g0009403, Lj5g0010146, Lj5g0010678, Lj5g0011221, Lj5g0011248, Lj5g0011695, Lj5g0011900, Lj5g0011958, Lj5g0011968, Lj5g0012015, Lj5g0012158, Lj5g0013772, Lj5g0015549, Lj5g0015812, Lj5g0015963, Lj5g0016065, Lj5g0016407, Lj5g0016510, Lj5g0016641, Lj5g0016746, Lj5g0017637, Lj5g0017747, Lj5g0018817, Lj5g0020039,
Lj5g0021013, Lj5g0021290, Lj5g0021849, Lj5g0023219, Lj5g0024489, Lj5g0024573, Lj5g0025025, Lj5g0025220, Lj5g0025498, Lj5g0025665, Lj5g0025703, Lj5g0025979, Lj5g0026978, Lj5g0027346, Lj5g0027995, Lj5g0028215, Lj6g0000628, Lj6g0001087, Lj6g0001868, Lj6g0002125, Lj6g0003521, Lj6g0004738, Lj6g0005625, Lj6g0005782, Lj6g0006353,
Lj6g0006886, Lj6g0008383, Lj6g0009082, Lj6g0009413, Lj6g0009441, Lj6g0009569, Lj6g0010674, Lj6g0010833, Lj6g0010938, Lj6g0011500, Lj6g0011599, Lj6g0011812, Lj6g0012200, Lj6g0013861, Lj6g0014265, Lj6g0014268, Lj6g0014315, Lj6g0014323, Lj6g0014531, Lj6g0015131, Lj6g0015163, Lj6g0015579, Lj6g0015838, Lj6g0015945, Lj6g0016186,
Lj6g0016813, Lj6g0017026, Lj6g0017444, Lj6g0017493, Lj6g0017544, Lj6g0017998, Lj6g0018182, Lj6g0018944, Lj6g0019039, Lj6g0019054, Lj6g0019161, Lj6g0019357, Lj6g0019502, Lj6g0019942, Lj6g0021176, Lj6g0021547, Lj6g0021912, Lj6g0022216, Lj6g0023281, Lj6g0023449, Lj6g0024018, Lj6g0024853, Lj6g0025210, Lj6g0026576, Lj6g0026739,
Lj6g0026938, Lj6g0027065, Lj6g0027121, Lj6g0027201, Lj6g0027783, Lj6g0028088, LjContig00029g0005450, LjContig00029g0019867, LjContig00029g0026581, LjContig00081g0000855, LjContig00081g0005402, LjContig00081g0014690, LjContig00095g0007864, LjContig00141g0000073, LjContig00141g0003027, LjContig00141g0008279, LjContig00141g0009451, LjContig00141g0016226, LjContig00141g0023214, LjContig00222g0014398, LjContig00238g0019166, LjContig00238g0023436, LjContig00272g0027997, LjContig00312_ERROPOS870357g0002156, LjContig00312_ERROPOS870357g0004768,
LjContig00312_ERROPOS870357g0004889, LjContig00312_ERROPOS870357g0013212, LjContig00357g0025849, LjContig00408g0018124, LjContig00408g0027979, LjContig00470g0026818, LjContig00564g0015742, LjContig00564g0021617, LjContig00564g0026287

Protein homeostasis > ubiquitin-proteasome system > ubiquitin-fold protein deconjugation (60):
Lj1g0000533, Lj1g0002541, Lj1g0005840, Lj1g0007517, Lj1g0012076, Lj1g0012408, Lj1g0012524, Lj1g0015973, Lj1g0016178, Lj1g0016947, Lj1g0018589, Lj1g0022023, Lj1g0027635, Lj1g0027839, Lj1g0028093, Lj2g0005329, Lj2g0008766, Lj3g0000295, Lj3g0003260, Lj3g0004055, Lj3g0006295, Lj3g0007721, Lj3g0009639, Lj3g0013695, Lj3g0014026,
Lj3g0014749, Lj3g0020763, Lj3g0022167, Lj3g0023335, Lj4g0012322, Lj4g0016139, Lj4g0016775, Lj4g0017392, Lj4g0019888, Lj4g0022650, Lj4g0022735, Lj4g0026951, Lj5g0000725, Lj5g0001468, Lj5g0006690, Lj5g0007851, Lj5g0010119, Lj5g0017014, Lj5g0023991, Lj5g0024357, Lj5g0024464, Lj5g0026670, Lj6g0003477, Lj6g0004184, Lj6g0004316,
Lj6g0008846, Lj6g0010196, Lj6g0011426, Lj6g0021916, Lj6g0024996, Lj6g0027662, LjContig00272g0005891, LjContig00408g0003702, LjContig00408g0026735, LjContig00564g0009059

Protein homeostasis > ubiquitin-proteasome system > membrane-associated protein degradation (42):
- Lj1g0002084
- Lj1g0004162
- Lj1g0010086
- Lj1g0010181
- Lj1g0014852
- Lj1g0015371
- Lj1g0026695
- Lj2g0009720
- Lj2g0014181
- Lj2g0024598
- Lj2g0025037
- Lj3g0009007
- Lj3g0012764
- Lj3g0013592
- Lj3g0018652
- Lj3g0024342
- Lj3g0025379
- Lj3g0026091
- Lj3g0028100
- Lj4g0001049
- Lj4g0001332
- Lj4g0006706
- Lj4g0008657
- Lj4g0010573
- Lj4g0011374
- Lj4g0019791
- Lj5g0008360
- Lj5g0011221
- Lj5g0017173
- Lj5g0019172
- Lj5g0027153
- Lj6g0000226
- Lj6g0004184
- Lj6g0006092
- Lj6g0012287
- Lj6g0013957
- Lj6g0016757
- Lj6g0017642
- Lj6g0024413
- Lj6g0025347
- LjContig00222g0027729
- LjContig00564g0000978

Protein homeostasis > ubiquitin-proteasome system > 26S proteasome (50):
- Lj6g0003031
- Lj3g0007162
- Lj1g0008590
- LjContig00357g0024318
- Lj1g0005035
- Lj5g0018311
- Lj1g0018463
- Lj4g0014490
- Lj2g0001498
- Lj3g0028021
- Lj3g0012915
- Lj3g0027140
- Lj4g0019541
- Lj1g0008600
- Lj1g0009779
- Lj4g0004845
- Lj4g0007668
- Lj2g0004124
- Lj1g0015561
- Lj4g0003124
- Lj1g0022621
- Lj6g0022479
- Lj4g0027540
- Lj3g0005030
- LjContig00222g0022811
- Lj4g0016772
- Lj6g0025315
- Lj2g0009265
- Lj1g0021699
- Lj5g0000748
- Lj1g0010419
- Lj1g0008543
- Lj1g0026115
- Lj3g0012365
- Lj4g0024278
- Lj5g0005639
- Lj6g0020148
- Lj5g0013104
- Lj1g0007900
- Lj1g0026817
- Lj1g0026889
- Lj1g0002632
- Lj3g0002122
- Lj5g0018753
- Lj3g0003558
- Lj4g0013237
- Lj2g0002525
- Lj5g0004669
- Lj5g0026627
- Lj3g0027077

Identifier: 19.2
Parent bin: Protein homeostasis
Child terms with annotated genes: Protein homeostasis > ubiquitin-proteasome system > N-degron pathways (39); Protein homeostasis > ubiquitin-proteasome system > ubiquitin-fold protein conjugation (509); Protein homeostasis > ubiquitin-proteasome system > ubiquitin-fold protein deconjugation (60); Protein homeostasis > ubiquitin-proteasome system > membrane-associated protein degradation (42); Protein homeostasis > ubiquitin-proteasome system > 26S proteasome (50)
